Phosphatidylglycerol biosynthesis in Palleronia pelagia

Class: Phospholipid metabolism. Proteins placed by automatic annotation (unreviewed entries).

Sub-pathway: phosphatidylglycerol from CDP-diacylglycerol
Step 2 of 2: phosphatidylglycerophosphatase (EC 3.1.3.27). Genes: SAMN04488011_101747 (A0A1H8BYG0)
  a 1,2-diacyl-sn-glycero-3-phospho-(1'-sn-glycero-3'-phosphate) + H2O = a 1,2-diacyl-sn-glycero-3-phospho-(1'-sn-glycerol) + phosphate [RHEA:33751]
